Fatty acid beta-oxidation in Rubrobacter radiotolerans

Class: Lipid metabolism. Proteins placed by automatic annotation (unreviewed entries).

Member: 3-hydroxyacyl-CoA dehydrogenase (EC 1.1.1.35). Genes: RradSPS_1839 (A0A023X3T9)
  a (3S)-3-hydroxyacyl-CoA + NAD(+) = a 3-oxoacyl-CoA + NADH + H(+) [RHEA:22432]
